GDP-L-fucose biosynthesis via de novo pathway in Polaribacter filamentus

Class: Nucleotide-sugar biosynthesis. Proteins placed by automatic annotation (unreviewed entries).

Sub-pathway: GDP-L-fucose from GDP-alpha-D-mannose
Step 2 of 2: GDP-L-fucose synthase (EC 1.1.1.271). Genes: fcl (BST83_12245, A0A2S7L1H9)
  GDP-beta-L-fucose + NADP(+) = GDP-4-dehydro-alpha-D-rhamnose + NADPH + H(+) [RHEA:18885]
